Citric acid cycle in Faecalibacterium prausnitzii ERR2221188
Subsystem of AGORA2 Faecalibacterium prausnitzii ERR2221188, a genome-scale metabolic model of Faecalibacterium prausnitzii ERR2221188, version 2.01. It holds 10 reactions and 8 genes.

reaction | equation | compartment | EC | gene rule | PMID
Aconitase | Citrate <=> Isocitrate | cytosol | 4.2.1.3 | - | -
Oxaloacetate synthase, reversible | Citrate + Coenzyme A + proton <=> Acetyl-CoA + Water + Oxaloacetate | cytosol | 2.3.3.1, 2.3.3.3, 4.1.3.7 | ERR2221188.contigs.RAST.CDS.1828 | -
phosphoenolpyruvate carboxykinase | ATP + Oxaloacetate <=> ADP + Carbon dioxide + Phosphoenolpyruvate | cytosol | 4.1.1.49 | ERR2221188.contigs.RAST.CDS.511 | -
succinate dehyrdogenase | Flavin adenine dinucleotide reduced + Ubiquinone-8 <=> Flavin adenine dinucleotide oxidized + Ubiquinol-8 | cytosol | 1.3.99.1 | ERR2221188.contigs.RAST.CDS.346 and ERR2221188.contigs.RAST.CDS.345 | -
fumarate reductase | Fumarate + Menaquinol 8 => Menaquinone 8 + Succinate | cytosol | 1.3.99.1 | ERR2221188.contigs.RAST.CDS.346 or unknown genes and (ERR2221188.contigs.RAST.CDS.2568 or ERR2221188.contigs.RAST.CDS.660)) or (ERR2221188.contigs.RAST.CDS.346 and ERR2221188.contigs.RAST.CDS.345) | -
succinate dehydrogenase | Flavin adenine dinucleotide oxidized + Succinate <=> Flavin adenine dinucleotide reduced + Fumarate | cytosol | 1.3.5.2 | (unknown gene and ERR2221188.contigs.RAST.CDS.346 and ERR2221188.contigs.RAST.CDS.345) or (ERR2221188.contigs.RAST.CDS.2568 or ERR2221188.contigs.RAST.CDS.660) | -
fumarate reductase | 2-Demethylmenaquinol 8 + Fumarate => 2-Demethylmenaquinone 8 + Succinate | cytosol | 1.3.99.1 | ERR2221188.contigs.RAST.CDS.346 or unknown genes and (ERR2221188.contigs.RAST.CDS.660 or ERR2221188.contigs.RAST.CDS.2568) and unknown gene) or (ERR2221188.contigs.RAST.CDS.345 and ERR2221188.contigs.RAST.CDS.346) | -
succinate dehydrogenase (irreversible) | Ubiquinone-8 + Succinate => Fumarate + Ubiquinol-8 | cytosol | 1.3.5.2 | ERR2221188.contigs.RAST.CDS.346 or unknown genes and (ERR2221188.contigs.RAST.CDS.660 or ERR2221188.contigs.RAST.CDS.2568) and unknown genes or (ERR2221188.contigs.RAST.CDS.346 and ERR2221188.contigs.RAST.CDS.345) | -
fumarate reductase | Fumarate + Ubiquinol-8 => Ubiquinone-8 + Succinate | cytosol | 1.3.99.1 | - | -
Fumarase | Fumarate + Water <=> L-malate | cytosol | 4.2.1.2 | ERR2221188.contigs.RAST.CDS.382 or ERR2221188.contigs.RAST.CDS.381 | -

Genes: ERR2221188.contigs.RAST.CDS.346, ERR2221188.contigs.RAST.CDS.2568, ERR2221188.contigs.RAST.CDS.660, ERR2221188.contigs.RAST.CDS.345, ERR2221188.contigs.RAST.CDS.382, ERR2221188.contigs.RAST.CDS.381, ERR2221188.contigs.RAST.CDS.1828, ERR2221188.contigs.RAST.CDS.511